Organism: Utricularia gibba
Source: MapMan bin assignment (PLAZA 5.0)

Genes assigned to this bin (2):
- unitig_699.g19658
- unitig_52.g17267

MapMan bin: Lipid metabolism > glycerolipid biosynthesis > phosphatidylcholine > phospho-base N-methyltransferase
Identifier: 5.2.5.1
Parent bin: Lipid metabolism > glycerolipid biosynthesis > phosphatidylcholine
